NAD(+) biosynthesis in Paucilactobacillus vaccinostercus DSM 20634

Class: Cofactor biosynthesis. Proteins placed by automatic annotation (unreviewed entries).

Sub-pathway: nicotinate D-ribonucleotide from nicotinate
Step 1 of 1: nicotinate phosphoribosyltransferase (EC 6.3.4.21). Genes: FC26_GL000490 (A0A0R2A1V5), FC26_GL000055 (A0A0R2A5D8)
  5-phospho-alpha-D-ribose 1-diphosphate + nicotinate + ATP + H2O = nicotinate beta-D-ribonucleotide + ADP + phosphate + diphosphate [RHEA:36163]

Sub-pathway: deamido-NAD(+) from nicotinate D-ribonucleotide
Step 1 of 1: nicotinate-nucleotide adenylyltransferase (EC 2.7.7.18). Genes: nadD (FC26_GL000872, A0A0R2A6G0)
  nicotinate beta-D-ribonucleotide + ATP + H(+) = deamido-NAD(+) + diphosphate [RHEA:22860]

Sub-pathway: NAD(+) from deamido-NAD(+) (ammonia route)
Step 1 of 1: NAD(+) synthase (EC 6.3.1.5). Genes: nadE (FC26_GL000491, A0A0R2ABL3)
  deamido-NAD(+) + NH4(+) + ATP = AMP + diphosphate + NAD(+) + H(+) [RHEA:21188]
